Biotin metabolism - Octadecabacter sp. SW4
KEGG pathway oct00780
Organism: Octadecabacter sp. SW4 (Prokaryotes > Bacteria > Alphaproteobacteria > Octadecabacter)
The steps and any description are KEGG's general ones. This genome's genes are matched to them by orthology.
Class: Metabolism > Metabolism of cofactors and vitamins

Pimeloyl-ACP biosynthesis, BioC-BioH pathway, malonyl-ACP => pimeloyl-ACP (module M00572, partly present)
1. Malonyl-[acyl-carrier protein] => Malonyl-[acp] methyl ester. Reaction R09543. No gene is listed for this step.
2. Malonyl-[acp] methyl ester => 3-Ketoglutaryl-[acp] methyl ester. Malonyl-[acp] methyl ester + Malonyl-[acyl-carrier protein] <=> 3-Ketoglutaryl-[acp] methyl ester + CO2 + Acyl-carrier protein (R10115, EC 2.3.1.179, 2.3.1.41). Catalysed by 3-oxoacyl-[acyl-carrier-protein] synthase I: fabB (FTO60_12730); 3-oxoacyl-[acyl-carrier-protein] synthase II: fabF (FTO60_09365).
3. 3-Ketoglutaryl-[acp] methyl ester => 3-Hydroxyglutaryl-[acp] methyl ester. 3-Ketoglutaryl-[acp] methyl ester + NADPH + H+ <=> 3-Hydroxyglutaryl-[acp] methyl ester + NADP+ (R10116, EC 1.1.1.100). Catalysed by 3-oxoacyl-[acyl-carrier protein] reductase: fabG (FTO60_09375), FTO60_09800, FTO60_01175, FTO60_12845.
4. 3-Hydroxyglutaryl-[acp] methyl ester => Enoylglutaryl-[acp] methyl ester. 3-Hydroxyglutaryl-[acp] methyl ester <=> Enoylglutaryl-[acp] methyl ester + H2O (R10117, EC 4.2.1.59). Catalysed by 3-hydroxyacyl-[acyl-carrier-protein] dehydratase: fabZ (FTO60_07250).
5. Enoylglutaryl-[acp] methyl ester => Glutaryl-[acp] methyl ester. Enoylglutaryl-[acp] methyl ester + NADPH + H+ <=> Glutaryl-[acp] methyl ester + NADP+ (R10118, EC 1.3.1.10). Catalysed by enoyl-[acyl-carrier protein] reductase I: fabI (FTO60_08340), FTO60_12745, fabI (FTO60_05995).
6. Glutaryl-[acp] methyl ester => 3-Ketopimeloyl-[acp] methyl ester. Glutaryl-[acp] methyl ester + Malonyl-[acyl-carrier protein] <=> 3-Ketopimeloyl-[acp] methyl ester + CO2 + Acyl-carrier protein (R10119, EC 2.3.1.179, 2.3.1.41). Catalysed by 3-oxoacyl-[acyl-carrier-protein] synthase I: fabB; 3-oxoacyl-[acyl-carrier-protein] synthase II: fabF.
7. 3-Ketopimeloyl-[acp] methyl ester => 3-Hydroxypimeloyl-[acp] methyl ester. 3-Ketopimeloyl-[acp] methyl ester + NADPH + H+ <=> 3-Hydroxypimeloyl-[acp] methyl ester + NADP+ (R10120, EC 1.1.1.100). Catalysed by 3-oxoacyl-[acyl-carrier protein] reductase: fabG, FTO60_09800, FTO60_01175, FTO60_12845.
8. 3-Hydroxypimeloyl-[acp] methyl ester => Enoylpimeloyl-[acp] methyl ester. 3-Hydroxypimeloyl-[acp] methyl ester <=> Enoylpimeloyl-[acp] methyl ester + H2O (R10121, EC 4.2.1.59). Catalysed by 3-hydroxyacyl-[acyl-carrier-protein] dehydratase: fabZ.
9. Enoylpimeloyl-[acp] methyl ester => Pimeloyl-[acyl-carrier protein] methyl ester. Enoylpimeloyl-[acp] methyl ester + NADPH + H+ <=> Pimeloyl-[acyl-carrier protein] methyl ester + NADP+ (R10122, EC 1.3.1.10). Catalysed by enoyl-[acyl-carrier protein] reductase I: fabI, FTO60_12745.
10. Pimeloyl-[acyl-carrier protein] methyl ester => Pimeloyl-[acyl-carrier protein]. Reaction R09725. No gene is listed for this step.

Further reactions
* Biotin => Biotinyl-5'-AMP. ATP + Biotin <=> Diphosphate + Biotinyl-5'-AMP (R01074, EC 6.3.4.15). Catalysed by BirA family transcriptional regulator, biotin operon repressor / biotin---[acetyl-CoA-carboxylase] ligase: FTO60_09840.
* Biotinyl-5'-AMP => Holo-[carboxylase]. Biotinyl-5'-AMP + Apo-[carboxylase] <=> AMP + Holo-[carboxylase] (R05145, EC 6.3.4.15). Catalysed by BirA family transcriptional regulator, biotin operon repressor / biotin---[acetyl-CoA-carboxylase] ligase: FTO60_09840.
